Glycolysis / Gluconeogenesis - Ralstonia nicotianae
KEGG pathway rnc00010
Organism: Ralstonia nicotianae (Prokaryotes > Bacteria > Betaproteobacteria > Ralstonia)
Derived from the reference map by orthology, which does not show that the pathway is active here.
Class: Metabolism > Carbohydrate metabolism

Gluconeogenesis, oxaloacetate => fructose-6P (module M00003, complete in this genome)
Step 1: Oxaloacetate => Phosphoenolpyruvate. GTP + Oxaloacetate <=> GDP + Phosphoenolpyruvate + CO2 (R00431, EC 4.1.1.32). Catalysed by phosphoenolpyruvate carboxykinase (GTP): GO999_16625. Alternatively: ITP + Oxaloacetate <=> IDP + Phosphoenolpyruvate + CO2 (R00726, EC 4.1.1.32). Catalysed by phosphoenolpyruvate carboxykinase (GTP): GO999_16625.
Step 2: Phosphoenolpyruvate <=> 2-Phospho-D-glycerate. 2-Phospho-D-glycerate <=> Phosphoenolpyruvate + H2O (R00658, EC 4.2.1.11). Catalysed by enolase 1/2/3: GO999_10825.
Step 3: 2-Phospho-D-glycerate <=> 3-Phospho-D-glycerate (R01518, EC 5.4.2.11). Catalysed by 2,3-bisphosphoglycerate-dependent phosphoglycerate mutase: gpmA (GO999_14910); 2,3-bisphosphoglycerate-dependent phosphoglycerate mutase: GO999_14160.
Step 4: 3-Phospho-D-glycerate <=> 3-Phospho-D-glyceroyl phosphate. ATP + 3-Phospho-D-glycerate <=> ADP + 3-Phospho-D-glyceroyl phosphate (R01512, EC 2.7.2.3). Catalysed by phosphoglycerate kinase: pgk (GO999_13765).
Step 5: 3-Phospho-D-glyceroyl phosphate <=> D-Glyceraldehyde 3-phosphate. D-Glyceraldehyde 3-phosphate + Orthophosphate + NAD+ <=> 3-Phospho-D-glyceroyl phosphate + NADH + H+ (R01061, EC 1.2.1.12). Catalysed by glyceraldehyde 3-phosphate dehydrogenase (phosphorylating): gap (GO999_03205).
Step 6: D-Glyceraldehyde 3-phosphate <=> Glycerone phosphate (R01015, EC 5.3.1.1). Catalysed by triosephosphate isomerase (TIM): GO999_06550.
Step 7: Glycerone phosphate + D-Glyceraldehyde 3-phosphate <=> D-Fructose 1,6-bisphosphate. D-Fructose 1,6-bisphosphate <=> Glycerone phosphate + D-Glyceraldehyde 3-phosphate (R01068, EC 4.1.2.13). Catalysed by fructose-bisphosphate aldolase, class II: GO999_13755.
Step 8: D-Fructose 1,6-bisphosphate => D-Fructose 6-phosphate. D-Fructose 1,6-bisphosphate + H2O <=> D-Fructose 6-phosphate + Orthophosphate (R00762, EC 3.1.3.11). Catalysed by fructose-1,6-bisphosphatase I: GO999_06245.

Pyruvate oxidation, pyruvate => acetyl-CoA (module M00307, complete in this genome)
Step 1: Pyruvate + Thiamin diphosphate => 2-(alpha-Hydroxyethyl)thiamine diphosphate. Pyruvate + Thiamin diphosphate <=> 2-(alpha-Hydroxyethyl)thiamine diphosphate + CO2 (R00014, EC 1.2.4.1). Catalysed by pyruvate dehydrogenase E1 component: aceE (GO999_07770).
Step 2: 2-(alpha-Hydroxyethyl)thiamine diphosphate + Enzyme N6-(lipoyl)lysine <=> [Dihydrolipoyllysine-residue acetyltransferase] S-acetyldihydrolipoyllysine + Thiamin diphosphate (R03270, EC 1.2.4.1). Catalysed by pyruvate dehydrogenase E1 component: aceE.
Step 3: [Dihydrolipoyllysine-residue acetyltransferase] S-acetyldihydrolipoyllysine <=> Acetyl-CoA + Enzyme N6-(dihydrolipoyl)lysine. Acetyl-CoA + Enzyme N6-(dihydrolipoyl)lysine <=> CoA + [Dihydrolipoyllysine-residue acetyltransferase] S-acetyldihydrolipoyllysine (R02569, EC 2.3.1.12). Catalysed by pyruvate dehydrogenase E2 component (dihydrolipoyllysine-residue acetyltransferase): aceF (GO999_07775).
* Alternative to steps 1-3: Pyruvate => Acetyl-CoA. Pyruvate + CoA + NAD+ <=> Acetyl-CoA + CO2 + NADH + H+ (R00209, EC 1.2.1.104). Catalysed by pyruvate dehydrogenase E1 component: aceE; dihydrolipoyl dehydrogenase: lpdA (GO999_07785), lpdA (GO999_10060); pyruvate dehydrogenase E2 component (dihydrolipoyllysine-residue acetyltransferase): aceF.
Step 4: Enzyme N6-(dihydrolipoyl)lysine <=> Enzyme N6-(lipoyl)lysine. Enzyme N6-(dihydrolipoyl)lysine + NAD+ <=> Enzyme N6-(lipoyl)lysine + NADH + H+ (R07618, EC 1.8.1.4). Catalysed by dihydrolipoyl dehydrogenase: lpdA.

Glycolysis (Embden-Meyerhof pathway), glucose => pyruvate (module M00001, partly present)
Step 1: alpha-D-Glucose => alpha-D-Glucose 6-phosphate. ATP + alpha-D-Glucose <=> ADP + alpha-D-Glucose 6-phosphate (R01786, EC 2.7.1.2). Catalysed by glucokinase: GO999_21645.
Step 2: alpha-D-Glucose 6-phosphate <=> D-Fructose 6-phosphate (R13199, EC 5.3.1.9). Catalysed by glucose-6-phosphate isomerase: GO999_08215.
Step 3: D-Fructose 6-phosphate => D-Fructose 1,6-bisphosphate. Reaction R00756 or R05805. No gene is listed for this step.
Step 4: D-Fructose 1,6-bisphosphate <=> Glycerone phosphate + D-Glyceraldehyde 3-phosphate. Reaction R01068 (GO999_13755), as in step 7 of module M00003.
Step 5: Glycerone phosphate <=> D-Glyceraldehyde 3-phosphate. Reaction R01015 (GO999_06550), as in step 6 of module M00003.
Step 6: D-Glyceraldehyde 3-phosphate <=> 3-Phospho-D-glyceroyl phosphate. Reaction R01061 (gap), as in step 5 of module M00003.
Step 7: 3-Phospho-D-glyceroyl phosphate <=> 3-Phospho-D-glycerate. Reaction R01512 (pgk), as in step 4 of module M00003.
Step 8: 3-Phospho-D-glycerate <=> 2-Phospho-D-glycerate. Reaction R01518 (gpmA, GO999_14160), as in step 3 of module M00003.
Step 9: 2-Phospho-D-glycerate <=> Phosphoenolpyruvate. Reaction R00658 (GO999_10825), as in step 2 of module M00003.
Step 10: Phosphoenolpyruvate => Pyruvate. ATP + Pyruvate <=> ADP + Phosphoenolpyruvate (R00200, EC 2.7.1.40). Catalysed by pyruvate kinase: pyk (GO999_21135), pyk (GO999_13760).

Further reactions
* alpha-D-Glucose <=> beta-D-Glucose (R01602, EC 5.1.3.3). Catalysed by aldose 1-epimerase: GO999_03180, GO999_11055.
* beta-D-Glucose => beta-D-Glucose 6-phosphate. ATP + beta-D-Glucose <=> ADP + beta-D-Glucose 6-phosphate (R01600, EC 2.7.1.2). Catalysed by glucokinase: GO999_21645.
* alpha-D-Glucose 6-phosphate <=> beta-D-Glucose 6-phosphate (R02739, EC 5.3.1.9). Catalysed by glucose-6-phosphate isomerase: GO999_08215.
* alpha-D-Glucose 6-phosphate <=> beta-D-Fructose 6-phosphate (R02740, EC 5.3.1.9). Catalysed by glucose-6-phosphate isomerase: GO999_08215.
* Pyruvate <=> Phosphoenolpyruvate. ATP + Pyruvate + H2O <=> AMP + Phosphoenolpyruvate + Orthophosphate (R00199, EC 2.7.9.2). Catalysed by pyruvate, water dikinase: ppsA (GO999_09250).
* Acetate => Acetyl-CoA. ATP + Acetate + CoA <=> AMP + Diphosphate + Acetyl-CoA (R00235, EC 6.2.1.1). Catalysed by acetyl-CoA synthetase: GO999_17310, GO999_20340, acs (GO999_07095).
* Acetaldehyde <=> Acetate. Acetaldehyde + NAD+ + H2O <=> Acetate + NADH + H+ (R00710, EC 1.2.1.3). Catalysed by aldehyde dehydrogenase (NAD+): GO999_05170, GO999_09055.
* Acetaldehyde <=> Acetate. Acetaldehyde + NADP+ + H2O <=> Acetate + NADPH + H+ (R00711, EC 1.2.1.-). Catalysed by aldehyde dehydrogenase: GO999_01250.
* Ethanol <=> Acetaldehyde. Ethanol + NADP+ <=> Acetaldehyde + NADPH + H+ (R00746, EC 1.1.1.2). Catalysed by alcohol dehydrogenase (NADP+): GO999_19660, GO999_19710, GO999_13440.
* Ethanol <=> Acetaldehyde. Ethanol + NAD+ <=> Acetaldehyde + NADH + H+ (R00754, EC 1.1.1.1). Catalysed by S-(hydroxymethyl)glutathione dehydrogenase / alcohol dehydrogenase: GO999_13605; alcohol dehydrogenase, propanol-preferring: adhP (GO999_01240), GO999_07305.
* D-Glucose 1-phosphate <=> alpha-D-Glucose 6-phosphate (R00959, EC 5.4.2.2). Catalysed by phosphomannomutase / phosphoglucomutase: GO999_13130.

Modules complete in this genome
* Glycolysis, core module involving three-carbon compounds (M00002)
* Gluconeogenesis, oxaloacetate => fructose-6P (M00003)
* Pyruvate oxidation, pyruvate => acetyl-CoA (M00307)
